Pathway: Nucleotide excision repair - Microvirga lotononidis
KEGG pathway mld03420
Organism: Microvirga lotononidis (Prokaryotes > Bacteria > Alphaproteobacteria > Microvirga)
Genes are placed on KEGG's reference pathway by orthology. The organism may not use every step.
Class: Genetic Information Processing > Replication and repair

[Genes]
* mfd (U0023_19565): transcription-repair coupling factor [K03723; EC 5.6.2.4]
* U0023_01085: helicase-related protein [K03723; EC 5.6.2.4]
* uvrA (U0023_22495): excinuclease ABC subunit UvrA [K03701]
* uvrA (U0023_22580): excinuclease ABC subunit UvrA [K03701]
* uvrB (U0023_13965): excinuclease ABC subunit UvrB [K03702]
* uvrC (U0023_03550): excinuclease ABC subunit UvrC [K03703]
* U0023_24675: ATP-dependent helicase [K03657; EC 5.6.2.4]
* U0023_01935: UvrD-helicase domain-containing protein [K03657; EC 5.6.2.4]
* polA (U0023_07230): DNA polymerase I [K02335; EC 2.7.7.7]
* ligA (U0023_01990): NAD-dependent DNA ligase LigA [K01972; EC 6.5.1.2]
